Mechanistic studies
Hydrogen transfer-triggered C(sp3)−C(sp3) cleavage of 1,3-diols for mono-N-methylation of primary amines. Yang Long, et al. Nat Commun. 2026;17(NA). PMC13194974, F5

a Evidence for the proposed reaction pathways. b Study on the N-alkylation chemoselectivity of unsymmetrical 1,3-diols. c Study on the origin of mono-N-methylation selectivity. d Synthesis and catalytic competence of precatalyst
